MapMan bin: Cell cycle organisation > organellar DNA replication > DNA polymerase (POP)
Species: Phyllostachys edulis
Database: MapMan bin assignment (PLAZA 5.0)
Identifier: 13.5.1
Parent bin: Cell cycle organisation > organellar DNA replication

Genes assigned to this bin (2):
- PH02Gene24016
- PH02Gene31630
